Spermidine biosynthesis in Pollutimonas bauzanensis

Class: Amine and polyamine biosynthesis. Proteins placed by automatic annotation (unreviewed entries).

Sub-pathway: spermidine from putrescine
Step 1 of 1: spermidine synthase (EC 2.5.1.16). Genes: speE (SAMN04488135_103323, A0A1M5TCH8)
  S-adenosyl 3-(methylsulfanyl)propylamine + putrescine = S-methyl-5'-thioadenosine + spermidine + H(+) [RHEA:12721]
